Organism: Stutzerimonas nosocomialis. Proteins placed by automatic annotation (unreviewed entries).

Sub-pathway: UMP from uracil
Step 1 of 1: uracil phosphoribosyltransferase (EC 2.4.2.9). Genes: upp (DN820_20600, A0A5R9Q9L5)
  UMP + diphosphate = 5-phospho-alpha-D-ribose 1-diphosphate + uracil [RHEA:13017]

Pathway: UMP biosynthesis via salvage pathway (pyrimidine metabolism) in Stutzerimonas nosocomialis.
